Organism: Nicotiana attenuata

Inferred computationally, by protein orthology, from the curated rice pathway; names of forms and residue numbers follow that pathway's proteins.

Steps (the source gives no order; links and order are inferred where one step's product is used by another):

1. Influx of Al3+
Inputs: Al3+ [extracellular region]
Outputs: Al3+ [cytosol]
Catalysed by: NRAMP5 [plasma membrane], aluminum ion transmembrane transporter activity
Where:
  Al3+ = aluminium(3+)
Leads to: step 2

2. Sequesteration of Al
Inputs: Al3+ [cytosol]
Outputs: Al3+ [plant-type vacuole lumen]
Catalysed by: LOC109235539 [plant-type vacuole membrane], ABC-type transporter activity

3. Efflux of UDP-Glucose
Inputs: UDP-Glc [cytosol]
Outputs: UDP-Glc [extracellular region]
Catalysed by: STAR1:STAR2 [plasma membrane], UDP-glucose transmembrane transporter activity
Where:
  UDP-Glc = UDP-alpha-D-glucose(2-)
  STAR1:STAR2 = complex of ABCI17, ALS3

4. Influx of Mg++
Inputs: Mg2+ [extracellular region]
Outputs: Mg2+ [cytosol]
Catalysed by: MRS2-3 [plasma membrane], magnesium ion transmembrane transporter activity

5. Efflux of citrate
Inputs: CIT [cytosol]
Outputs: CIT [extracellular region]
Catalysed by: Homologues of FRDL2 [plasma membrane], citrate transmembrane transporter activity
Where:
  CIT = citrate(3-)
  Homologues of FRDL2 = any of DTX42_1, DTX42_0, DTX43

Genes (8): ABCI17, ALS3, DTX42_0, DTX42_1, DTX43, LOC109235539, MRS2-3, NRAMP5

These steps make up the pathway: Response to Aluminum stress
Plant Reactome R-NAT-9639136; GO: response to aluminum ion (GO:0010044)

Parent pathway: Response to heavy metals